Pathway: Cornified envelope formation - Drosophila miranda
KEGG pathway dmn04382
Organism: Drosophila miranda (Eukaryotes > Animals > Insects > Diptera)
Derived from the reference map by orthology, which does not show that the pathway is active here.
Class: Organismal Systems > Development and regeneration

Genes:
* pyd (108154591): tight junction protein ZO-1 isoform X1 [K05701]
* shot (108158501): uncharacterized protein LOC108158501 isoform X1 [K10382]
* LanA (108165480): laminin subunit alpha [K06240]
* vkg (108161898): collagen alpha-1(III) chain [K06237]
* Col4a1 (108162916): collagen alpha-1(IV) chain [K06237]
* Liprin-gamma (108159054): kazrin isoform X1 [K28344]
* 117192735: kazrin-like isoform X1 [K28344]
* 108163483: annulin isoform X1 [K05619; EC 2.3.2.13]
* 108154307: elongation of very long chain fatty acids protein F-like [K10249; EC 2.3.1.199]
* 108165290: elongation of very long chain fatty acids protein 4-like [K10249; EC 2.3.1.199]
* Fatp3 (108160099): long-chain fatty acid transport protein 4 isoform X1 [K08745; EC 6.2.1.-]
* 108160551: long-chain fatty acid transport protein 1 [K08745; EC 6.2.1.-]
* Fatp1 (108163271): long-chain fatty acid transport protein 4 [K08745; EC 6.2.1.-]
* 108159853: serine palmitoyltransferase 1 [K00654; EC 2.3.1.50]
* lace (108163529): LOW QUALITY PROTEIN: serine palmitoyltransferase 2 [K00654; EC 2.3.1.50]
* Kdsr (108154694): 3-ketodihydrosphingosine reductase [K04708; EC 1.1.1.102]
* GlcT (108160483): ceramide glucosyltransferase [K00720; EC 2.4.1.80]
* 117192533: ceramide glucosyltransferase-like [K00720; EC 2.4.1.80]
* 117192534: ceramide glucosyltransferase-like [K00720; EC 2.4.1.80]
* 117193519: ceramide glucosyltransferase-like [K00720; EC 2.4.1.80]
* 108156512: lysosomal acid glucosylceramidase [K01201; EC 3.2.1.45]
* 108156513: lysosomal acid glucosylceramidase [K01201; EC 3.2.1.45]
* 108161673: non-lysosomal glucosylceramidase isoform X1 [K17108; EC 3.2.1.45]
* mts (108162378): serine/threonine-protein phosphatase PP2A [K04382; EC 3.1.3.16]
* Pp2A-29B (108163364): serine/threonine-protein phosphatase PP2A 65 kDa regulatory subunit isoform X1 [K03456]
* tws (108153980): protein phosphatase PP2A 55 kDa regulatory subunit isoform X1 [K04354]
* 108154892: protein phosphatase PP2A 55 kDa regulatory subunit [K04354]
* 117186800: protein phosphatase PP2A 55 kDa regulatory subunit-like [K04354]
* 117186801: protein phosphatase PP2A 55 kDa regulatory subunit-like [K04354]
* 117186802: protein phosphatase PP2A 55 kDa regulatory subunit-like [K04354]
* 108155890: serine/threonine protein phosphatase 2A regulatory subunit B''alpha [K11583]
* 108157066: serine/threonine-protein phosphatase 2A regulatory subunit B'' subunit gamma-like [K11583]
* wdb (108155584): serine/threonine-protein phosphatase 2A 56 kDa regulatory subunit epsilon isoform [K11584]
* 108155797: serine/threonine-protein phosphatase 2A 56 kDa regulatory subunit delta isoform isoform X1 [K11584]
* 117185911: serine/threonine-protein phosphatase 2A 56 kDa regulatory subunit gamma isoform-like isoform X1 [K11584]
* 117187159: serine/threonine-protein phosphatase 2A 56 kDa regulatory subunit gamma isoform-like isoform X1 [K11584]
* 117187161: serine/threonine-protein phosphatase 2A 56 kDa regulatory subunit gamma isoform-like isoform X1 [K11584]
* 117187162: serine/threonine-protein phosphatase 2A 56 kDa regulatory subunit gamma isoform-like isoform X1 [K11584]
* 117187163: serine/threonine-protein phosphatase 2A 56 kDa regulatory subunit gamma isoform-like isoform X1 [K11584]
* 117187431: serine/threonine-protein phosphatase 2A 56 kDa regulatory subunit delta isoform-like [K11584]
* Fur1 (108155045): furin-like protease 1 isoform X1 [K01349; EC 3.4.21.75]
* 108163526: chymotrypsin-like protease CTRL-1 [K08664; EC 3.4.21.-]
* 108163794: trypsin-7-like isoform X1 [K08664; EC 3.4.21.-]
* 108160582: bleomycin hydrolase [K01372; EC 3.4.22.40]
* 108162426: bleomycin hydrolase [K01372; EC 3.4.22.40]
* 117185785: bleomycin hydrolase [K01372; EC 3.4.22.40]
